# Styrene degradation - Litchfieldia suaedae
KEGG pathway csua00643
Organism: Litchfieldia suaedae (Prokaryotes > Bacteria > Bacilli > Litchfieldia)
The steps and any description are KEGG's general ones. This genome's genes are matched to them by orthology.
Class: Metabolism > Xenobiotics biodegradation and metabolism

[Reactions]
- Homogentisate => 4-Maleylacetoacetate. Homogentisate + Oxygen <=> 4-Maleylacetoacetate (R02519, EC 1.13.11.5). Catalysed by homogentisate 1,2-dioxygenase: IM538_12465.
- Acrylamide => Acrylic acid. Acrylic acid + Ammonia <=> Acrylamide + H2O (R05551, EC 3.5.1.4). Catalysed by amidase: IM538_08740, IM538_12620, IM538_19525, IM538_22015.
- 3-Vinylcatechol => 2-Hydroxy-6-oxoocta-2,4,7-trienoate. 3-Vinylcatechol + Oxygen <=> 2-Hydroxy-6-oxoocta-2,4,7-trienoate (R05404, EC 1.13.11.2). Catalysed by catechol 2,3-dioxygenase: IM538_03095, IM538_23180.
- 2-Phenylacetamide => Phenylacetic acid. 2-Phenylacetamide + H2O <=> Phenylacetic acid + Ammonia (R02540, EC 3.5.1.4). Catalysed by amidase: IM538_08740, IM538_12620, IM538_19525, IM538_22015.

[Compounds on the reference map, across all species]
Fumarate; Acetoacetate; (S)-Lactate; Acrylic acid; Homogentisate; 2-Hydroxy-2,4-pentadienoate; Phenylacetaldehyde; Lactoyl-CoA; Propenoyl-CoA; 4-Maleylacetoacetate; 4-Fumarylacetoacetate; Acrylamide; Acrylonitrile; 2-Phenylacetamide; 3-Hydroxyphenylacetate; 2-Hydroxyphenylacetate; Styrene; Styrene-cis-2,3-dihydrodiol; 3-Vinylcatechol; Phenylacetic acid; 2-Hydroxy-6-oxoocta-2,4,7-trienoate; Phenylacetonitrile; (Z)-Phenylacetaldehyde oxime; (S)-2-Phenyloxirane

[Related pathways]
- Citrate cycle (TCA cycle); Phenylalanine metabolism; Benzoate degradation; Pyruvate metabolism; Propanoate metabolism
